L-phenylalanine biosynthesis in Meinhardsimonia xiamenensis

Class: Amino-acid biosynthesis. Proteins placed by automatic annotation (unreviewed entries).

Sub-pathway: phenylpyruvate from prephenate
Step 1 of 1: prephenate dehydratase (EC 4.2.1.51). Genes: SAMN05216257_10392 (A0A1G9CFM6)
  prephenate + H(+) = 3-phenylpyruvate + CO2 + H2O [RHEA:21648]
